Organism: Marchantia polymorpha
Source: MapMan bin assignment (MapMan store resource 538)

SP family (19):
mapoly0014s0187, mapoly0053s0102, mapoly0027s0088, mapoly0064s0005, mapoly0053s0032, mapoly0067s0030, mapoly0093s0083, mapoly0050s0068, mapoly0002s0114, mapoly0026s0055, mapoly0175s0014, mapoly0002s0113, mapoly0041s0012, mapoly0019s0129, mapoly0103s0025, mapoly0056s0009, mapoly0001s0269, mapoly0029s0046, mapoly0049s0097

Nitrate transporter (18):
mapoly0020s0037, mapoly0020s0038, mapoly0020s0040, mapoly0020s0041, mapoly0020s0043, mapoly0020s0044, mapoly0020s0045, mapoly0020s0046, mapoly0020s0050, mapoly0054s0098, mapoly0068s0077, mapoly0127s0009, mapoly0131s0030, mapoly0217s0002, mapoly0217s0004, mapoly0404s0001, mapoly1022s0001, mapoly1563s0001

N-acetylglucosamine transporter (1):
mapoly0086s0058

Organic anion transporter (1):
mapoly0041s0080

Iron-regulated metal cation transporter (2):
mapoly0001s0146, mapoly0049s0027

ATP:ADP antiporter (1):
mapoly0016s0067

Molybdate anion transporter (2):
mapoly0138s0039, mapoly0037s0043

Anion transporter (10):
mapoly0116s0044, mapoly0021s0104, mapoly0035s0126, mapoly0206s0007, mapoly0006s0134, mapoly0168s0027, mapoly0104s0041, mapoly0116s0043, mapoly0674s0001, mapoly0002s0273

Transporter (5):
mapoly0039s0035, mapoly0049s0066, mapoly0049s0070, mapoly0064s0117, mapoly0077s0007

DHA-1 family (5):
mapoly0094s0020, mapoly0109s0035, mapoly0150s0019, mapoly0028s0012, mapoly0119s0050

OCT family (3):
mapoly0079s0017, mapoly0081s0019, mapoly0084s0014

Sugar transporter (2):
mapoly0009s0099 mapoly0037s0109

Small transporter (2):
mapoly0029s0011 mapoly0094s0073

Phosphate transporter (7):
mapoly0080s0076, mapoly0129s0007, mapoly0195s0005, mapoly0195s0006, mapoly0195s0007, mapoly0195s0008, mapoly0773s0001

Phosphate transporter (4):
mapoly0045s0073, mapoly0065s0008, mapoly0135s0018, mapoly0037s0126

Organic phosphate/glycerol-3-phosphate permease (1):
mapoly0049s0055

Anion transporter (43):
mapoly0001s0496 mapoly0004s0040 mapoly0004s0289 mapoly0004s0290 mapoly0004s0291 mapoly0004s0292 mapoly0006s0213 mapoly0013s0160 mapoly0013s0195 mapoly0016s0045 mapoly0018s0009 mapoly0022s0184 mapoly0022s0185 mapoly0027s0133 mapoly0027s0134 mapoly0027s0136 mapoly0031s0118 mapoly0034s0039 mapoly0044s0033 mapoly0049s0061 mapoly0050s0082 mapoly0050s0100 mapoly0052s0077 mapoly0052s0081 mapoly0054s0030
mapoly0054s0089 mapoly0063s0008 mapoly0072s0060 mapoly0079s0045 mapoly0085s0038 mapoly0085s0065 mapoly0085s0105 mapoly0095s0031 mapoly0095s0033 mapoly0095s0064 mapoly0099s0055 mapoly0105s0062 mapoly0142s0016 mapoly0142s0019 mapoly0185s0025 mapoly0185s0027 mapoly0204s0004 mapoly0231s0001

MapMan bin: Solute transport > carrier-mediated transport > MFS superfamily
Identifier: 24.2.2
Parent bin: Solute transport > carrier-mediated transport
Child terms with annotated genes: Solute transport > carrier-mediated transport > MFS superfamily > SP family (19); Solute transport > carrier-mediated transport > MFS superfamily > nitrate transporter (NRT2) (18); Solute transport > carrier-mediated transport > MFS superfamily > N-acetylglucosamine transporter (NGT) (1); Solute transport > carrier-mediated transport > MFS superfamily > organic anion transporter (OATP) (1); Solute transport > carrier-mediated transport > MFS superfamily > iron-regulated metal cation transporter (FPN) (2); Solute transport > carrier-mediated transport > MFS superfamily > ATP:ADP antiporter (NTT) (1); Solute transport > carrier-mediated transport > MFS superfamily > molybdate anion transporter (MOT2) (2); Solute transport > carrier-mediated transport > MFS superfamily > anion transporter (Fabaceae-N70) (10); Solute transport > carrier-mediated transport > MFS superfamily > solute transporter (UNE2) (5); Solute transport > carrier-mediated transport > MFS superfamily > DHA-1 family (5); Solute transport > carrier-mediated transport > MFS superfamily > OCT family (3); Solute transport > carrier-mediated transport > MFS superfamily > sugar transporter (SUT/SUC) (2); Solute transport > carrier-mediated transport > MFS superfamily > small solute transporter (BT1) (2); Solute transport > carrier-mediated transport > MFS superfamily > phosphate transporter (PHT1) (7); Solute transport > carrier-mediated transport > MFS superfamily > phosphate transporter (PHT4) (4); Solute transport > carrier-mediated transport > MFS superfamily > organic phosphate/glycerol-3-phosphate permease (G3P) (1); Solute transport > carrier-mediated transport > MFS superfamily > anion transporter (NRT1/PTR) (43)
